7-cyano-7-deazaguanine biosynthesis in Luteimonas granuli

Class: Purine metabolism. Proteins placed by automatic annotation (unreviewed entries).

Member: 6-carboxytetrahydropterin synthase (EC 4.1.2.50). Genes: queD (FPZ22_05700, A0A518N3F3)
  7,8-dihydroneopterin 3'-triphosphate + H2O = 6-carboxy-5,6,7,8-tetrahydropterin + triphosphate + acetaldehyde + 2 H(+) [RHEA:27966]
Member: 7-carboxy-7-deazaguanine synthase (EC 4.3.99.3). Genes: queE (FPZ22_10130, A0A518N5J7)
  6-carboxy-5,6,7,8-tetrahydropterin + H(+) = 7-carboxy-7-carbaguanine + NH4(+) [RHEA:27974]
Member: 7-cyano-7-deazaguanine synthase (EC 6.3.4.20). Genes: queC (FPZ22_10135, A0A518N5K6)
  7-carboxy-7-carbaguanine + NH4(+) + 2 ATP = 7-cyano-7-carbaguanine + 2 AMP + 2 diphosphate + 2 H(+) [RHEA:27982]
